Target: Bhlhe22
Organism: Mus musculus (translated from human by orthology)
Evidence: text mining, prediction, high-throughput screens or automatic expansion of pathway diagrams; not curated as such by hand
Identifier: A0A0R4J056

Text-mined or predicted regulation:
1. Atoh7 (Transcription factor Atoh7) induces transcription of Bhlhe22 [GEREDB; PMID 17092954]
2. Transcription factors without a cited paper, each regulates transcription of Bhlhe22: Cebpa, Ctcf, E2f4, Egr1, Hnf4a [PAZAR, DoRothEA confidence D]; Pcgf2 [ReMap, DoRothEA confidence D]